AGORA2 Ruminococcus callidus ATCC 2776001: Cholesterol metabolism
Organism: Ruminococcus callidus ATCC 2776001
3 reactions and 2 genes.

1. Dimethylallyltranstransferase, EC 2.5.1.1
   Dimethylallyl diphosphate + Isopentenyl diphosphate => Geranyl diphosphate + Diphosphate  (cytosol)
   Genes: unknown genes and g.215865.CDS.1221
   Rhea 22411; KEGG R01658; MetaNetX MNXR97512

2. Geranyltranstransferase, EC 2.5.1.10
   Geranyl diphosphate + Isopentenyl diphosphate => Farnesyl diphosphate + Diphosphate  (cytosol)
   Genes: unknown genes and g.215865.CDS.1221
   Rhea 19364; KEGG R02003; MetaNetX MNXR99634

3. Farnesyltranstransferase, EC 2.5.1.29
   Farnesyl diphosphate + Isopentenyl diphosphate => 2-trans,6-trans,10-trans-geranylgeranyl diphosphate(3-) + Diphosphate  (cytosol)
   Genes: g.215865.CDS.2005
   MetaNetX MNXR55435

Genes: g.215865.CDS.1221, g.215865.CDS.2005